L-proline biosynthesis in Gaeumannomyces tritici R3-111a-1

Class: Amino-acid biosynthesis. Proteins placed by automatic annotation (unreviewed entries).

Sub-pathway: L-glutamate 5-semialdehyde from L-glutamate
Step 2 of 2: glutamate-5-semialdehyde dehydrogenase (EC 1.2.1.41). Genes: 20341008 (J3NH15)
  L-glutamate 5-semialdehyde + phosphate + NADP(+) = L-glutamyl 5-phosphate + NADPH + H(+) [RHEA:19541]

Sub-pathway: L-glutamate 5-semialdehyde from L-ornithine
Step 1 of 1: ornithine aminotransferase (EC 2.6.1.13). Genes: 20348655 (J3P3W2)
  a 2-oxocarboxylate + L-ornithine = L-glutamate 5-semialdehyde + an L-alpha-amino acid [RHEA:13877]

Sub-pathway: L-proline from L-glutamate 5-semialdehyde
Step 1 of 1: pyrroline-5-carboxylate reductase (EC 1.5.1.2). Genes: 20348639 (J3P3U6)
  L-proline + NADP(+) = (S)-1-pyrroline-5-carboxylate + NADPH + 2 H(+) [RHEA:14109]
